Citrate cycle (TCA cycle) - Chelonus insularis
KEGG pathway cins00020
Organism: Chelonus insularis (Eukaryotes > Animals > Insects > Hymenoptera)
Derived from the reference map by orthology, which does not show that the pathway is active here.
Class: Metabolism > Carbohydrate metabolism

[Citrate cycle, first carbon oxidation, oxaloacetate => 2-oxoglutarate (module M00010, complete in this genome)]
1. Oxaloacetate + Acetyl-CoA <=> Citrate. Citrate + CoA <=> Acetyl-CoA + H2O + Oxaloacetate (R00351, EC 2.3.3.1). Catalysed by citrate synthase: kdn (118075069).
2. Citrate <=> Isocitrate. Citrate <=> cis-Aconitate + H2O (R01325, EC 4.2.1.3). Catalysed by aconitate hydratase: 118064180, 118074801. Then: Isocitrate <=> cis-Aconitate + H2O (R01900, EC 4.2.1.3). Catalysed by aconitate hydratase: 118064180, 118074801. Alternatively: Citrate <=> Isocitrate (R01324, EC 4.2.1.3). Catalysed by aconitate hydratase: 118064180, 118074801.
3. Isocitrate => 2-Oxoglutarate. Isocitrate + NADP+ <=> Oxalosuccinate + NADPH + H+ (R01899, EC 1.1.1.42). Catalysed by isocitrate dehydrogenase: Idh (118068019). Then: Oxalosuccinate <=> 2-Oxoglutarate + CO2 (R00268, EC 1.1.1.42). Catalysed by isocitrate dehydrogenase: Idh. Alternatively: Isocitrate + NADP+ <=> 2-Oxoglutarate + CO2 + NADPH + H+ (R00267, EC 1.1.1.42). Catalysed by isocitrate dehydrogenase: Idh. Alternatively: Isocitrate + NAD+ <=> 2-Oxoglutarate + CO2 + NADH + H+ (R00709, EC 1.1.1.41). Catalysed by isocitrate dehydrogenase (NAD+): Idh3g (118069438), Idh3a (118073074), Idh3b (118074853).

[Pyruvate oxidation, pyruvate => acetyl-CoA (module M00307, complete in this genome)]
1. Pyruvate + Thiamin diphosphate => 2-(alpha-Hydroxyethyl)thiamine diphosphate. Pyruvate + Thiamin diphosphate <=> 2-(alpha-Hydroxyethyl)thiamine diphosphate + CO2 (R00014, EC 1.2.4.1). Catalysed by pyruvate dehydrogenase E1 component subunit alpha: 118068117; pyruvate dehydrogenase E1 component subunit beta: Pdhb (118068815).
2. 2-(alpha-Hydroxyethyl)thiamine diphosphate + Enzyme N6-(lipoyl)lysine <=> [Dihydrolipoyllysine-residue acetyltransferase] S-acetyldihydrolipoyllysine + Thiamin diphosphate (R03270, EC 1.2.4.1). Catalysed by pyruvate dehydrogenase E1 component subunit alpha: 118068117; pyruvate dehydrogenase E1 component subunit beta: Pdhb.
3. [Dihydrolipoyllysine-residue acetyltransferase] S-acetyldihydrolipoyllysine <=> Acetyl-CoA + Enzyme N6-(dihydrolipoyl)lysine. Acetyl-CoA + Enzyme N6-(dihydrolipoyl)lysine <=> CoA + [Dihydrolipoyllysine-residue acetyltransferase] S-acetyldihydrolipoyllysine (R02569, EC 2.3.1.12). Catalysed by pyruvate dehydrogenase E2 component (dihydrolipoyllysine-residue acetyltransferase): muc (118065044), 118074667.
- Alternative to steps 1-3: Pyruvate => Acetyl-CoA. Pyruvate + CoA + NAD+ <=> Acetyl-CoA + CO2 + NADH + H+ (R00209, EC 1.2.1.104). Catalysed by pyruvate dehydrogenase E1 component subunit alpha: 118068117; pyruvate dehydrogenase E1 component subunit beta: Pdhb; dihydrolipoyl dehydrogenase: 118071313; pyruvate dehydrogenase E2 component (dihydrolipoyllysine-residue acetyltransferase): muc, 118074667.
4. Enzyme N6-(dihydrolipoyl)lysine <=> Enzyme N6-(lipoyl)lysine. Enzyme N6-(dihydrolipoyl)lysine + NAD+ <=> Enzyme N6-(lipoyl)lysine + NADH + H+ (R07618, EC 1.8.1.4). Catalysed by dihydrolipoyl dehydrogenase: 118071313.

[Citrate cycle (TCA cycle, Krebs cycle) (module M00009, partly present)]
1. Acetyl-CoA + Oxaloacetate <=> Citrate. Reaction R00351 (kdn), as in step 1 of module M00010.
2. Citrate <=> Isocitrate. Reaction R01325 (118064180, 118074801), as in step 2 of module M00010. Then: Reaction R01900 (118064180, 118074801), as in step 2 of module M00010. Alternatively: Reaction R01324 (118064180, 118074801), as in step 2 of module M00010.
3. Isocitrate => 2-Oxoglutarate. Reaction R01899 (Idh), as in step 3 of module M00010. Then: Reaction R00268 (Idh), as in step 3 of module M00010. Alternatively: Reaction R00267 (Idh), as in step 3 of module M00010. Alternatively: Reaction R00709 (Idh3g, Idh3a, Idh3b), as in step 3 of module M00010.
4. 2-Oxoglutarate + Enzyme N6-(lipoyl)lysine => [Dihydrolipoyllysine-residue succinyltransferase] S-succinyldihydrolipoyllysine. 2-Oxoglutarate + Thiamin diphosphate <=> 3-Carboxy-1-hydroxypropyl-ThPP + CO2 (R00621, EC 1.2.4.2). Catalysed by 2-oxoglutarate dehydrogenase E1 component: Nc73EF (118073872). Then: 3-Carboxy-1-hydroxypropyl-ThPP + Enzyme N6-(lipoyl)lysine <=> [Dihydrolipoyllysine-residue succinyltransferase] S-succinyldihydrolipoyllysine + Thiamin diphosphate (R03316, EC 1.2.4.2). Catalysed by 2-oxoglutarate dehydrogenase E1 component: Nc73EF. Alternatively: 2-Oxoglutarate + Enzyme N6-(lipoyl)lysine <=> [Dihydrolipoyllysine-residue succinyltransferase] S-succinyldihydrolipoyllysine + CO2 (R01700, EC 1.2.4.2). Catalysed by 2-oxoglutarate dehydrogenase E1 component: Nc73EF.
5. [Dihydrolipoyllysine-residue succinyltransferase] S-succinyldihydrolipoyllysine <=> Succinyl-CoA + Enzyme N6-(dihydrolipoyl)lysine. Succinyl-CoA + Enzyme N6-(dihydrolipoyl)lysine <=> CoA + [Dihydrolipoyllysine-residue succinyltransferase] S-succinyldihydrolipoyllysine (R02570, EC 2.3.1.61). Catalysed by 2-oxoglutarate dehydrogenase E2 component (dihydrolipoamide succinyltransferase): 118067455.
6. Enzyme N6-(dihydrolipoyl)lysine <=> Enzyme N6-(lipoyl)lysine. Reaction R07618 (118071313), as in step 4 of module M00307.
7. Succinyl-CoA <=> Succinate. GTP + Succinate + CoA <=> GDP + Orthophosphate + Succinyl-CoA (R00432, EC 6.2.1.4). Catalysed by succinyl-CoA synthetase alpha subunit: Scsalpha1 (118068191); succinyl-CoA synthetase beta subunit: ScsbetaG (118065007), ScsbetaA (118067347), 118073291. Alternatively: ITP + Succinate + CoA <=> IDP + Orthophosphate + Succinyl-CoA (R00727, EC 6.2.1.4). Catalysed by succinyl-CoA synthetase alpha subunit: Scsalpha1; succinyl-CoA synthetase beta subunit: ScsbetaG, ScsbetaA, 118073291.
8. Succinate <=> Fumarate. Quinone + Succinate <=> Hydroquinone + Fumarate (R02164, EC 1.3.5.1). Catalysed by succinate dehydrogenase (ubiquinone) flavoprotein subunit: SdhA (118064073), 118064105; succinate dehydrogenase (ubiquinone) iron-sulfur subunit: SdhB (118068613); succinate dehydrogenase (ubiquinone) cytochrome b560 subunit: 118071444, 118073087.
9. Fumarate <=> (S)-Malate. (S)-Malate <=> Fumarate + H2O (R01082, EC 4.2.1.2). Catalysed by fumarate hydratase, class II: 118069539.
10. (S)-Malate <=> Oxaloacetate. (S)-Malate + NAD+ <=> Oxaloacetate + NADH + H+ (R00342, EC 1.1.1.37). Catalysed by malate dehydrogenase: Mdh1 (118066063); malate dehydrogenase: Mdh2 (118070418).

[Further reactions]
- Acetyl-CoA + Oxaloacetate <=> Citrate. ATP + Citrate + CoA <=> ADP + Orthophosphate + Acetyl-CoA + Oxaloacetate (R00352, EC 2.3.3.8). Catalysed by ATP citrate (pro-S)-lyase: ATPCL (118070713).
- Oxaloacetate => Phosphoenolpyruvate. GTP + Oxaloacetate <=> GDP + Phosphoenolpyruvate + CO2 (R00431, EC 4.1.1.32). Catalysed by phosphoenolpyruvate carboxykinase (GTP): 118072148.
- Oxaloacetate => Phosphoenolpyruvate. ITP + Oxaloacetate <=> IDP + Phosphoenolpyruvate + CO2 (R00726, EC 4.1.1.32). Catalysed by phosphoenolpyruvate carboxykinase (GTP): 118072148.
- Pyruvate => Oxaloacetate. ATP + Pyruvate + HCO3- <=> ADP + Orthophosphate + Oxaloacetate (R00344, EC 6.4.1.1). Catalysed by pyruvate carboxylase: PCB (118074549).

[Modules complete in this genome]
- Citrate cycle, first carbon oxidation, oxaloacetate => 2-oxoglutarate (M00010)
- Gluconeogenesis, oxaloacetate => fructose-6P (M00003)
- Pyruvate oxidation, pyruvate => acetyl-CoA (M00307)
